Amino acids and related molecules in Lachnoclostridium phocaeense Marseille P3177
Subsystem of EMBL GEMs Lachnoclostridium phocaeense Marseille P3177, a genome-scale metabolic model of Lachnoclostridium phocaeense Marseille P3177. It holds 6 reactions and 4 genes.
The model file names no subsystems; reactions are grouped by the subsystem or pathway that their identifiers have in BiGG, VMH, KEGG or MetaCyc, so a group may be only a fragment of its pathway.

1. Dihydroxy acid dehydratase  2 3 dihydroxy 3 methylpentanoate (DHAD3)
   (R)-2,3-Dihydroxy-3-methylpentanoate → H2O + R 2 Oxo 3 methylpentanoate  (cytosol)
   Genes: WP_076777639.1

2. Isoleucine dehydrogenase (ILEDHr), EC 1.4.1.20, 1.4.1.9
   H2O + L-Isoleucine + NAD+ ⇌ H+ + NADH + Ammonium + R 2 Oxo 3 methylpentanoate  (cytosol)

3. Imidazoleglycerol phosphate dehydratase (IGPDH_1), EC 4.2.1.19
   D-erythro-1-(Imidazol-4-yl)glycerol 3-phosphate + H+ → H2O + 3-(Imidazol-4-yl)-2-oxopropyl phosphate  (cytosol)
   Genes: WP_076777419.1

4. Histidinol phosphate transaminase (HSTPTr), EC 2.6.1.9
   L-Glutamate + 3-(Imidazol-4-yl)-2-oxopropyl phosphate → 2-Oxoglutarate + H+ + L-Histidinol phosphate  (cytosol)
   Genes: WP_076779091.1

5. Phosphoribosyl AMP cyclohydrolase (PRAMPC_1), EC 3.5.4.19
   H+ + H2O + 1-(5-Phosphoribosyl)-AMP → 1-(5-Phosphoribosyl)-5-[(5-phosphoribosylamino)methylideneamino]imidazole-4-carboxamide  (cytosol)
   Genes: WP_076777418.1

6. O succinylhomoserine lyase  methanethiol (SHSL3), EC 4.2.99.9
   O-Succinyl-L-homoserine + Methanethiol → H+ + L-Methionine + Succinate  (cytosol)